Organism: Trifolium pratense
Source: MapMan bin assignment (PLAZA 5.0)

Genes assigned to this bin (2):
- TPR.G26361
- TPR.G39866

MapMan bin: Amino acid metabolism > biosynthesis > glutamate family > histidine > histidinol dehydrogenase
Identifier: 4.1.1.2.9
Parent bin: Amino acid metabolism > biosynthesis > glutamate family > histidine
